L-tyrosine biosynthesis in Staphylococcus lloydii

Class: Amino-acid biosynthesis. Proteins placed by automatic annotation (unreviewed entries).

Sub-pathway: (4-hydroxyphenyl)pyruvate from prephenate (NAD(+) route)
Step 1 of 1: prephenate dehydrogenase (EC 1.3.1.12). Genes: ISP08_07300 (A0A7T1AXZ8)
  prephenate + NAD(+) = 3-(4-hydroxyphenyl)pyruvate + CO2 + NADH [RHEA:13869]
